RNA processing > organelle machinery > post-transcriptional gene expression regulation > mitochondrial transcript stability factor (MTSF1)
Carpinus fangiana, MapMan bin assignment (PLAZA 5.0)

Identifier: 16.11.5.7
Parent bin: RNA processing > organelle machinery > post-transcriptional gene expression regulation

Genes assigned to this bin (1):
- Cfa015785
